MapMan bin: Protein modification > targeting peptide maturation > endomembrane system > gamma secretase complex > component NCT
Species: Elaeis guineensis
Database: MapMan bin assignment (PLAZA 5.0)
Identifier: 18.11.1.5.2
Parent bin: Protein modification > targeting peptide maturation > endomembrane system > gamma secretase complex

Genes assigned to this bin (1):
- p5.00_sc00004_p0337
